# Protein homeostasis > ubiquitin-proteasome system > ubiquitin-fold protein conjugation > ubiquitin conjugation (ubiquitylation) > ubiquitin-ligase E3 activities > RING-domain E3 ligase activities > RING-H2-class ligase activities > ubiquitin protein ligase (BRH)

Organism: Punica granatum
Source: MapMan bin assignment (PLAZA 5.0)

Genes assigned to this bin (4):
PGR031G1173, PGR031G2364, PGR042G2471, PGR042G3433

Identifier: 19.2.2.1.4.3.3.8
Parent bin: Protein homeostasis > ubiquitin-proteasome system > ubiquitin-fold protein conjugation > ubiquitin conjugation (ubiquitylation) > ubiquitin-ligase E3 activities > RING-domain E3 ligase activities > RING-H2-class ligase activities
